Mugineic acid biosynthesis

Organism: Vigna radiata
Source: Plant Reactome R-VRA-9025754

Inferred computationally, by protein orthology, from the curated rice pathway; names of forms and residue numbers follow that pathway's proteins.

Parent pathway: Response to iron deficiency

Steps:

Reaction 1: Synthesis of nicotianamine
Equation: AdoMet -> 5'-methylthioadenosine + nicotianamine
Location: cytosol
Catalysed by: Homologues of NAS2, nicotianamine synthase activity (EC 2.5.1.43)
Where:
  AdoMet = S-adenosyl-L-methionine zwitterion
  5'-methylthioadenosine = 5'-S-methyl-5'-thioadenosine
  nicotianamine = (S,S,S)-nicotianamine
  Homologues of NAS2 = any of LOC106754071, LOC106756794, LOC106761843

Participating genes (3): LOC106754071, LOC106756794, LOC106761843